IMP biosynthesis via salvage pathway in Nocardia flavorosea

Class: Purine metabolism. Proteins placed by automatic annotation (unreviewed entries).

Sub-pathway: IMP from hypoxanthine
Step 1 of 1: hypoxanthine phosphoribosyltransferase (EC 2.4.2.8). Genes: hpt (HGA15_07615, A0A846YGQ9)
  GMP + diphosphate = guanine + 5-phospho-alpha-D-ribose 1-diphosphate [RHEA:25424]
  IMP + diphosphate = hypoxanthine + 5-phospho-alpha-D-ribose 1-diphosphate [RHEA:17973]
